A KEGG organism pathway
Organism: Mustela lutreola (European mink) (Eukaryotes > Animals > Mammals > Carnivora)
Derived from the reference map by orthology, which does not show that the pathway is active here.

[Reaction sequence 1]
(1) Acetyl-CoA + Oxaloacetate <=> Citrate. Citrate + CoA <=> Acetyl-CoA + H2O + Oxaloacetate (R00351, EC 2.3.3.1). Catalysed by citrate synthase: 131838599.
(2) Citrate <=> Isocitrate. Citrate <=> cis-Aconitate + H2O (R01325, EC 4.2.1.3). Catalysed by aconitate hydratase: ACO2 (131839531), ACO1 (131812516). Then: Isocitrate <=> cis-Aconitate + H2O (R01900, EC 4.2.1.3). Catalysed by aconitate hydratase: ACO2, ACO1. Alternatively: Citrate <=> Isocitrate (R01324, EC 4.2.1.3). Catalysed by aconitate hydratase: ACO2, ACO1.
(3) Isocitrate => 2-Oxoglutarate. Isocitrate + NADP+ <=> Oxalosuccinate + NADPH + H+ (R01899, EC 1.1.1.42). Catalysed by isocitrate dehydrogenase: IDH1 (131827510), IDH2 (131835596). Then: Oxalosuccinate <=> 2-Oxoglutarate + CO2 (R00268, EC 1.1.1.42). Catalysed by isocitrate dehydrogenase: IDH1, IDH2. Alternatively: Isocitrate + NADP+ <=> 2-Oxoglutarate + CO2 + NADPH + H+ (R00267, EC 1.1.1.42). Catalysed by isocitrate dehydrogenase: IDH1, IDH2. Alternatively: Isocitrate + NAD+ <=> 2-Oxoglutarate + CO2 + NADH + H+ (R00709, EC 1.1.1.41). Catalysed by isocitrate dehydrogenase (NAD+): IDH3A (131835476), IDH3G (131821202), IDH3B (131807960), 131810419.
(4) 2-Oxoglutarate + Enzyme N6-(lipoyl)lysine => [Dihydrolipoyllysine-residue succinyltransferase] S-succinyldihydrolipoyllysine. 2-Oxoglutarate + Thiamin diphosphate <=> 3-Carboxy-1-hydroxypropyl-ThPP + CO2 (R00621, EC 1.2.4.2). Catalysed by 2-oxoglutarate dehydrogenase E1 component: OGDHL (131828711), OGDH (131829192). Then: 3-Carboxy-1-hydroxypropyl-ThPP + Enzyme N6-(lipoyl)lysine <=> [Dihydrolipoyllysine-residue succinyltransferase] S-succinyldihydrolipoyllysine + Thiamin diphosphate (R03316, EC 1.2.4.2). Catalysed by 2-oxoglutarate dehydrogenase E1 component: OGDHL, OGDH. Alternatively: 2-Oxoglutarate + Enzyme N6-(lipoyl)lysine <=> [Dihydrolipoyllysine-residue succinyltransferase] S-succinyldihydrolipoyllysine + CO2 (R01700, EC 1.2.4.2). Catalysed by 2-oxoglutarate dehydrogenase E1 component: OGDHL, OGDH.
(5) [Dihydrolipoyllysine-residue succinyltransferase] S-succinyldihydrolipoyllysine <=> Succinyl-CoA + Enzyme N6-(dihydrolipoyl)lysine. Succinyl-CoA + Enzyme N6-(dihydrolipoyl)lysine <=> CoA + [Dihydrolipoyllysine-residue succinyltransferase] S-succinyldihydrolipoyllysine (R02570, EC 2.3.1.61). Catalysed by 2-oxoglutarate dehydrogenase E2 component (dihydrolipoamide succinyltransferase): DLST (131836868).
(6) Enzyme N6-(dihydrolipoyl)lysine <=> Enzyme N6-(lipoyl)lysine. Enzyme N6-(dihydrolipoyl)lysine + NAD+ <=> Enzyme N6-(lipoyl)lysine + NADH + H+ (R07618, EC 1.8.1.4). Catalysed by dihydrolipoyl dehydrogenase: DLD (131829233).
(7) Succinyl-CoA <=> Succinate. GTP + Succinate + CoA <=> GDP + Orthophosphate + Succinyl-CoA (R00432, EC 6.2.1.4). Catalysed by succinyl-CoA synthetase alpha subunit: SUCLG1 (131840372); succinyl-CoA synthetase beta subunit: SUCLA2 (131813687), 131821878, SUCLG2 (131824109). Alternatively: ITP + Succinate + CoA <=> IDP + Orthophosphate + Succinyl-CoA (R00727, EC 6.2.1.4). Catalysed by succinyl-CoA synthetase alpha subunit: SUCLG1; succinyl-CoA synthetase beta subunit: SUCLA2, 131821878, SUCLG2.
(8) Succinate <=> Fumarate. Quinone + Succinate <=> Hydroquinone + Fumarate (R02164, EC 1.3.5.1). Catalysed by succinate dehydrogenase (ubiquinone) flavoprotein subunit: SDHA (131831512); succinate dehydrogenase (ubiquinone) iron-sulfur subunit: SDHB (131809129); succinate dehydrogenase (ubiquinone) cytochrome b560 subunit: SDHC (131814529); succinate dehydrogenase (ubiquinone) membrane anchor subunit: SDHD (131835909).
(9) Fumarate <=> (S)-Malate. (S)-Malate <=> Fumarate + H2O (R01082, EC 4.2.1.2). Catalysed by fumarate hydratase, class II: FH (131815068).
(10) (S)-Malate <=> Oxaloacetate. (S)-Malate + NAD+ <=> Oxaloacetate + NADH + H+ (R00342, EC 1.1.1.37). Catalysed by malate dehydrogenase: MDH1 (131840193); malate dehydrogenase: MDH2 (131819795), 131834614.

[Reaction sequence 2]
(1) Pyruvate + Thiamin diphosphate => 2-(alpha-Hydroxyethyl)thiamine diphosphate. Pyruvate + Thiamin diphosphate <=> 2-(alpha-Hydroxyethyl)thiamine diphosphate + CO2 (R00014, EC 1.2.4.1). Catalysed by pyruvate dehydrogenase E1 component subunit alpha: PDHA2 (131819649), PDHA1 (131821262); pyruvate dehydrogenase E1 component subunit beta: PDHB (131824073).
(2) 2-(alpha-Hydroxyethyl)thiamine diphosphate + Enzyme N6-(lipoyl)lysine <=> [Dihydrolipoyllysine-residue acetyltransferase] S-acetyldihydrolipoyllysine + Thiamin diphosphate (R03270, EC 1.2.4.1). Catalysed by pyruvate dehydrogenase E1 component subunit alpha: PDHA2, PDHA1; pyruvate dehydrogenase E1 component subunit beta: PDHB.
(3) [Dihydrolipoyllysine-residue acetyltransferase] S-acetyldihydrolipoyllysine <=> Acetyl-CoA + Enzyme N6-(dihydrolipoyl)lysine. Acetyl-CoA + Enzyme N6-(dihydrolipoyl)lysine <=> CoA + [Dihydrolipoyllysine-residue acetyltransferase] S-acetyldihydrolipoyllysine (R02569, EC 2.3.1.12). Catalysed by pyruvate dehydrogenase E2 component (dihydrolipoyllysine-residue acetyltransferase): DLAT (131835801).
* Alternative to steps 1-3: Pyruvate => Acetyl-CoA. Pyruvate + CoA + NAD+ <=> Acetyl-CoA + CO2 + NADH + H+ (R00209, EC 1.2.1.104). Catalysed by pyruvate dehydrogenase E1 component subunit alpha: PDHA2, PDHA1; pyruvate dehydrogenase E1 component subunit beta: PDHB; dihydrolipoyl dehydrogenase: DLD; pyruvate dehydrogenase E2 component (dihydrolipoyllysine-residue acetyltransferase): DLAT.
(4) Enzyme N6-(dihydrolipoyl)lysine <=> Enzyme N6-(lipoyl)lysine. Reaction R07618 (DLD), as in step 6 of reaction sequence 1.

[Further reactions]
* Acetyl-CoA + Oxaloacetate <=> Citrate. ATP + Citrate + CoA <=> ADP + Orthophosphate + Acetyl-CoA + Oxaloacetate (R00352, EC 2.3.3.8). Catalysed by ATP citrate (pro-S)-lyase: ACLY (131815843).
* Oxaloacetate => Phosphoenolpyruvate. GTP + Oxaloacetate <=> GDP + Phosphoenolpyruvate + CO2 (R00431, EC 4.1.1.32). Catalysed by phosphoenolpyruvate carboxykinase (GTP): PCK2 (131836383), PCK1 (131807952).
* Oxaloacetate => Phosphoenolpyruvate. ITP + Oxaloacetate <=> IDP + Phosphoenolpyruvate + CO2 (R00726, EC 4.1.1.32). Catalysed by phosphoenolpyruvate carboxykinase (GTP): PCK2, PCK1.
* Pyruvate => Oxaloacetate. ATP + Pyruvate + HCO3- <=> ADP + Orthophosphate + Oxaloacetate (R00344, EC 6.4.1.1). Catalysed by pyruvate carboxylase: PC (131816167).

[Compounds on the reference map, across all species]
Pyruvate; Acetyl-CoA; 2-Oxoglutarate; Oxaloacetate; Succinate; Thiamin diphosphate; Phosphoenolpyruvate; Succinyl-CoA; Fumarate; (S)-Malate; Citrate; Isocitrate; cis-Aconitate; 2-(alpha-Hydroxyethyl)thiamine diphosphate; Oxalosuccinate; 3-Carboxy-1-hydroxypropyl-ThPP; Enzyme N6-(lipoyl)lysine; Enzyme N6-(dihydrolipoyl)lysine; [Dihydrolipoyllysine-residue succinyltransferase] S-succinyldihydrolipoyllysine; [Dihydrolipoyllysine-residue acetyltransferase] S-acetyldihydrolipoyllysine

Name of this pathway: Citrate cycle (TCA cycle) - Mustela lutreola (European mink)
KEGG pathway mlk00020
Class: Metabolism > Carbohydrate metabolism

The citrate cycle (TCA cycle, Krebs cycle) is an important aerobic pathway for the final steps of the oxidation of carbohydrates and fatty acids. The cycle starts with acetyl-CoA, the activated form of acetate, derived from glycolysis and pyruvate oxidation for carbohydrates and from beta oxidation of fatty acids. The two-carbon acetyl group in acetyl-CoA is transferred to the four-carbon compound of oxaloacetate to form the six-carbon compound of citrate. In a series of reactions two carbons in citrate are oxidized to CO2 and the reaction pathway supplies NADH for use in the oxidative phosphorylation and other metabolic processes. The pathway also supplies important precursor metabolites including 2-oxoglutarate. At the end of the cycle the remaining four-carbon part is transformed back to oxaloacetate. According to the genome sequence data, many organisms seem to lack genes for the full cycle, but contain genes for specific segments.

[Modules complete in this genome]
* Citrate cycle, first carbon oxidation, oxaloacetate => 2-oxoglutarate (M00010)
* Citrate cycle, second carbon oxidation, 2-oxoglutarate => oxaloacetate (M00011)
* Gluconeogenesis, oxaloacetate => fructose-6P (M00003)
* Citrate cycle (TCA cycle, Krebs cycle) (M00009)
* Pyruvate oxidation, pyruvate => acetyl-CoA (M00307)

[Related pathways]
* Glycolysis / Gluconeogenesis; Ascorbate and aldarate metabolism; Fatty acid biosynthesis; Fatty acid elongation; Fatty acid degradation; Oxidative phosphorylation; Arginine biosynthesis; Alanine, aspartate and glutamate metabolism; Valine, leucine and isoleucine degradation; Tyrosine metabolism; D-Amino acid metabolism; Glyoxylate and dicarboxylate metabolism
